Multi-process regulation > G-protein-dependent signalling > heterotrimeric G-protein complex > component beta
Manihot esculenta, MapMan bin assignment (MapMan store resource 540)

Identifier: 27.9.2.3
Parent bin: Multi-process regulation > G-protein-dependent signalling > heterotrimeric G-protein complex

Genes assigned to this bin (2):
- LOC110601971 (guanine nucleotide-binding protein subunit beta-2)
- LOC110605200 (guanine nucleotide-binding protein subunit beta-2)
